D-glucarate degradation in Neobacillus bataviensis

Class: Carbohydrate acid metabolism. Proteins placed by automatic annotation (unreviewed entries).

Sub-pathway: 2,5-dioxopentanoate from D-glucarate
Step 1 of 2: glucarate dehydratase (EC 4.2.1.40). Genes: FB550_10660 (A0A561DCG4)
  D-glucarate = 5-dehydro-4-deoxy-D-glucarate + H2O [RHEA:14573]
